# Fatty acid biosynthesis - Corynebacterium hindlerae
KEGG pathway chin00061
Organism: Corynebacterium hindlerae (Prokaryotes > Bacteria > Actinomycetota > Corynebacterium)
Genes are placed on KEGG's reference pathway by orthology. The organism may not use every step.
Class: Metabolism > Lipid metabolism

Fatty acid biosynthesis, elongation (module M00083, complete in this genome):
1) Acetyl-[acyl-carrier protein] + Malonyl-[acyl-carrier protein] => Acetoacetyl-[acp]. Acetyl-[acyl-carrier protein] + Malonyl-[acyl-carrier protein] <=> Acetoacetyl-[acp] + CO2 + Acyl-carrier protein (R04355, EC 2.3.1.-). Catalysed by fatty acid synthase, bacteria type: J5O04_11395.
2) Acetoacetyl-[acp] <=> (3R)-3-Hydroxybutanoyl-[acyl-carrier protein]. (3R)-3-Hydroxybutanoyl-[acyl-carrier protein] + NADP+ <=> Acetoacetyl-[acp] + NADPH + H+ (R04533, EC 1.1.1.100, 2.3.1.-). Catalysed by 3-oxoacyl-[acyl-carrier protein] reductase: J5O04_10475; fatty acid synthase, bacteria type: J5O04_11395.
3) (3R)-3-Hydroxybutanoyl-[acyl-carrier protein] <=> But-2-enoyl-[acyl-carrier protein]. (3R)-3-Hydroxybutanoyl-[acyl-carrier protein] <=> But-2-enoyl-[acyl-carrier protein] + H2O (R04428, EC 2.3.1.-). Catalysed by fatty acid synthase, bacteria type: J5O04_11395.
4) But-2-enoyl-[acyl-carrier protein] <=> Butyryl-[acp]. Butyryl-[acp] + NAD+ <=> But-2-enoyl-[acyl-carrier protein] + NADH + H+ (R04429, EC 2.3.1.-). Catalysed by fatty acid synthase, bacteria type: J5O04_11395.
5) Butyryl-[acp] + Malonyl-[acyl-carrier protein] => 3-Oxohexanoyl-[acp]. Butyryl-[acp] + Malonyl-[acyl-carrier protein] <=> 3-Oxohexanoyl-[acp] + CO2 + Acyl-carrier protein (R04952, EC 2.3.1.-). Catalysed by fatty acid synthase, bacteria type: J5O04_11395.
6) 3-Oxohexanoyl-[acp] <=> (3R)-3-Hydroxyhexanoyl-[acyl-carrier protein]. (3R)-3-Hydroxyhexanoyl-[acyl-carrier protein] + NADP+ <=> 3-Oxohexanoyl-[acp] + NADPH + H+ (R04953, EC 1.1.1.100, 2.3.1.-). Catalysed by 3-oxoacyl-[acyl-carrier protein] reductase: J5O04_10475; fatty acid synthase, bacteria type: J5O04_11395.
7) (3R)-3-Hydroxyhexanoyl-[acyl-carrier protein] <=> trans-Hex-2-enoyl-[acp]. (3R)-3-Hydroxyhexanoyl-[acyl-carrier protein] <=> trans-Hex-2-enoyl-[acp] + H2O (R04954, EC 2.3.1.-). Catalysed by fatty acid synthase, bacteria type: J5O04_11395.
8) trans-Hex-2-enoyl-[acp] <=> Hexanoyl-[acp]. Hexanoyl-[acp] + NAD+ <=> trans-Hex-2-enoyl-[acp] + NADH + H+ (R04955, EC 2.3.1.-). Catalysed by fatty acid synthase, bacteria type: J5O04_11395.
9) Hexanoyl-[acp] + Malonyl-[acyl-carrier protein] => 3-Oxooctanoyl-[acp]. Hexanoyl-[acp] + Malonyl-[acyl-carrier protein] <=> 3-Oxooctanoyl-[acp] + CO2 + Acyl-carrier protein (R04957, EC 2.3.1.-). Catalysed by fatty acid synthase, bacteria type: J5O04_11395.
10) 3-Oxooctanoyl-[acp] <=> (3R)-3-Hydroxyoctanoyl-[acyl-carrier protein]. (3R)-3-Hydroxyoctanoyl-[acyl-carrier protein] + NADP+ <=> 3-Oxooctanoyl-[acp] + NADPH + H+ (R04536, EC 1.1.1.100, 2.3.1.-). Catalysed by 3-oxoacyl-[acyl-carrier protein] reductase: J5O04_10475; fatty acid synthase, bacteria type: J5O04_11395.
11) (3R)-3-Hydroxyoctanoyl-[acyl-carrier protein] <=> trans-Oct-2-enoyl-[acp]. (3R)-3-Hydroxyoctanoyl-[acyl-carrier protein] <=> trans-Oct-2-enoyl-[acp] + H2O (R04537, EC 2.3.1.-). Catalysed by fatty acid synthase, bacteria type: J5O04_11395.
12) trans-Oct-2-enoyl-[acp] <=> Octanoyl-[acp]. Octanoyl-[acp] + NAD+ <=> trans-Oct-2-enoyl-[acp] + NADH + H+ (R04958, EC 2.3.1.-). Catalysed by fatty acid synthase, bacteria type: J5O04_11395.
13) Octanoyl-[acp] + Malonyl-[acyl-carrier protein] => 3-Oxodecanoyl-[acp]. Octanoyl-[acp] + Malonyl-[acyl-carrier protein] <=> 3-Oxodecanoyl-[acp] + CO2 + Acyl-carrier protein (R04960, EC 2.3.1.-). Catalysed by fatty acid synthase, bacteria type: J5O04_11395.
14) 3-Oxodecanoyl-[acp] <=> (3R)-3-Hydroxydecanoyl-[acyl-carrier protein]. (3R)-3-Hydroxydecanoyl-[acyl-carrier protein] + NADP+ <=> 3-Oxodecanoyl-[acp] + NADPH (R04534, EC 1.1.1.100, 2.3.1.-). Catalysed by 3-oxoacyl-[acyl-carrier protein] reductase: J5O04_10475; fatty acid synthase, bacteria type: J5O04_11395.
15) (3R)-3-Hydroxydecanoyl-[acyl-carrier protein] <=> trans-Dec-2-enoyl-[acp]. (3R)-3-Hydroxydecanoyl-[acyl-carrier protein] <=> trans-Dec-2-enoyl-[acp] + H2O (R04535, EC 2.3.1.-). Catalysed by fatty acid synthase, bacteria type: J5O04_11395.
16) trans-Dec-2-enoyl-[acp] <=> Decanoyl-[acp]. Decanoyl-[acp] + NAD+ <=> trans-Dec-2-enoyl-[acp] + NADH + H+ (R04961, EC 2.3.1.-). Catalysed by fatty acid synthase, bacteria type: J5O04_11395.
17) Decanoyl-[acp] + Malonyl-[acyl-carrier protein] => 3-Oxododecanoyl-[acp]. Decanoyl-[acp] + Malonyl-[acyl-carrier protein] <=> 3-Oxododecanoyl-[acp] + CO2 + Acyl-carrier protein (R04963, EC 2.3.1.-). Catalysed by fatty acid synthase, bacteria type: J5O04_11395.
18) 3-Oxododecanoyl-[acp] <=> (3R)-3-Hydroxydodecanoyl-[acyl-carrier protein]. (3R)-3-Hydroxydodecanoyl-[acyl-carrier protein] + NADP+ <=> 3-Oxododecanoyl-[acp] + NADPH + H+ (R04964, EC 1.1.1.100, 2.3.1.-). Catalysed by 3-oxoacyl-[acyl-carrier protein] reductase: J5O04_10475; fatty acid synthase, bacteria type: J5O04_11395.
19) (3R)-3-Hydroxydodecanoyl-[acyl-carrier protein] <=> trans-Dodec-2-enoyl-[acp]. (3R)-3-Hydroxydodecanoyl-[acyl-carrier protein] <=> trans-Dodec-2-enoyl-[acp] + H2O (R04965, EC 2.3.1.-). Catalysed by fatty acid synthase, bacteria type: J5O04_11395.
20) trans-Dodec-2-enoyl-[acp] <=> Dodecanoyl-[acyl-carrier protein]. Dodecanoyl-[acyl-carrier protein] + NAD+ <=> trans-Dodec-2-enoyl-[acp] + NADH + H+ (R04724, EC 2.3.1.-). Catalysed by fatty acid synthase, bacteria type: J5O04_11395.
21) Dodecanoyl-[acyl-carrier protein] + Malonyl-[acyl-carrier protein] => 3-Oxotetradecanoyl-[acp]. Dodecanoyl-[acyl-carrier protein] + Malonyl-[acyl-carrier protein] <=> 3-Oxotetradecanoyl-[acp] + CO2 + Acyl-carrier protein (R04726, EC 2.3.1.-). Catalysed by fatty acid synthase, bacteria type: J5O04_11395.
22) 3-Oxotetradecanoyl-[acp] <=> (3R)-3-Hydroxytetradecanoyl-[acyl-carrier protein]. (3R)-3-Hydroxytetradecanoyl-[acyl-carrier protein] + NADP+ <=> 3-Oxotetradecanoyl-[acp] + NADPH + H+ (R04566, EC 1.1.1.100, 2.3.1.-). Catalysed by 3-oxoacyl-[acyl-carrier protein] reductase: J5O04_10475; fatty acid synthase, bacteria type: J5O04_11395.
23) (3R)-3-Hydroxytetradecanoyl-[acyl-carrier protein] <=> trans-Tetradec-2-enoyl-[acp]. (3R)-3-Hydroxytetradecanoyl-[acyl-carrier protein] <=> trans-Tetradec-2-enoyl-[acp] + H2O (R04568, EC 2.3.1.-). Catalysed by fatty acid synthase, bacteria type: J5O04_11395.
24) trans-Tetradec-2-enoyl-[acp] <=> Tetradecanoyl-[acp]. Tetradecanoyl-[acp] + NAD+ <=> trans-Tetradec-2-enoyl-[acp] + NADH + H+ (R04966, EC 2.3.1.-). Catalysed by fatty acid synthase, bacteria type: J5O04_11395.
25) Tetradecanoyl-[acp] + Malonyl-[acyl-carrier protein] => 3-Oxohexadecanoyl-[acp]. Tetradecanoyl-[acp] + Malonyl-[acyl-carrier protein] <=> 3-Oxohexadecanoyl-[acp] + CO2 + Acyl-carrier protein (R04968, EC 2.3.1.-). Catalysed by fatty acid synthase, bacteria type: J5O04_11395.
26) 3-Oxohexadecanoyl-[acp] <=> (3R)-3-Hydroxypalmitoyl-[acyl-carrier protein]. (3R)-3-Hydroxypalmitoyl-[acyl-carrier protein] + NADP+ <=> 3-Oxohexadecanoyl-[acp] + NADPH + H+ (R04543, EC 1.1.1.100, 2.3.1.-). Catalysed by 3-oxoacyl-[acyl-carrier protein] reductase: J5O04_10475; fatty acid synthase, bacteria type: J5O04_11395.
27) (3R)-3-Hydroxypalmitoyl-[acyl-carrier protein] <=> trans-Hexadec-2-enoyl-[acp]. (3R)-3-Hydroxypalmitoyl-[acyl-carrier protein] <=> trans-Hexadec-2-enoyl-[acp] + H2O (R04544, EC 2.3.1.-). Catalysed by fatty acid synthase, bacteria type: J5O04_11395.
28) trans-Hexadec-2-enoyl-[acp] <=> Hexadecanoyl-[acp]. Hexadecanoyl-[acp] + NAD+ <=> trans-Hexadec-2-enoyl-[acp] + NADH + H+ (R04969, EC 2.3.1.-). Catalysed by fatty acid synthase, bacteria type: J5O04_11395.

Fatty acid biosynthesis, initiation (module M00082, partly present):
1) Acetyl-CoA <=> Malonyl-CoA. ATP + Acetyl-CoA + HCO3- <=> ADP + Orthophosphate + Malonyl-CoA (R00742, EC 6.4.1.2). Catalysed by acetyl-CoA/propionyl-CoA/long-chain acyl-CoA carboxylase, biotin carboxylase, biotin carboxyl carrier protein: J5O04_04275.
2) Malonyl-CoA => Malonyl-[acyl-carrier protein]. Malonyl-CoA + Acyl-carrier protein <=> CoA + Malonyl-[acyl-carrier protein] (R01626, EC 2.3.1.-). Catalysed by fatty acid synthase, bacteria type: J5O04_11395.
3) From the substrate of step 1: Acetyl-CoA => Acetyl-[acyl-carrier protein]. Acetyl-CoA + Acyl-carrier protein <=> CoA + Acetyl-[acyl-carrier protein] (R01624, EC 2.3.1.-). Catalysed by fatty acid synthase, bacteria type: J5O04_11395.
4) Acetyl-[acyl-carrier protein] + Malonyl-[acyl-carrier protein] => Acetoacetyl-[acp]. Reaction R04355 (J5O04_11395), as in step 1 of module M00083.

Further reactions:
- Hexadecanoic acid => Palmitoyl-CoA. ATP + Hexadecanoic acid + CoA <=> AMP + Palmitoyl-CoA + Diphosphate (R01280, EC 6.2.1.3). Catalysed by long-chain-fatty-acid---CoA ligase: J5O04_03050, J5O04_03055, J5O04_10320.
- 3-Oxoacyl-[acyl-carrier protein] <=> (3R)-3-Hydroxyacyl-[acyl-carrier protein]. (3R)-3-Hydroxyacyl-[acyl-carrier protein] + NADP+ <=> 3-Oxoacyl-[acyl-carrier protein] + NADPH + H+ (R02767, EC 1.1.1.100). Catalysed by 3-oxoacyl-[acyl-carrier protein] reductase: J5O04_10475.
- Hexadecanoyl-[acp] + Malonyl-[acyl-carrier protein] => 3-Oxostearoyl-[acp]. Hexadecanoyl-[acp] + Malonyl-[acyl-carrier protein] <=> 3-Oxostearoyl-[acp] + Acyl-carrier protein + CO2 (R07762, EC 2.3.1.-). Catalysed by fatty acid synthase, bacteria type: J5O04_11395.
- 3-Oxostearoyl-[acp] <=> (3R)-3-Hydroxyoctadecanoyl-[acyl-carrier protein]. 3-Oxostearoyl-[acp] + NADPH + H+ <=> (3R)-3-Hydroxyoctadecanoyl-[acyl-carrier protein] + NADP+ (R07763, EC 1.1.1.100, 2.3.1.-). Catalysed by 3-oxoacyl-[acyl-carrier protein] reductase: J5O04_10475; fatty acid synthase, bacteria type: J5O04_11395.
- (3R)-3-Hydroxyoctadecanoyl-[acyl-carrier protein] <=> (2E)-Octadecenoyl-[acp]. (3R)-3-Hydroxyoctadecanoyl-[acyl-carrier protein] <=> (2E)-Octadecenoyl-[acp] + H2O (R07764, EC 2.3.1.-). Catalysed by fatty acid synthase, bacteria type: J5O04_11395.
- (2E)-Octadecenoyl-[acp] <=> Octadecanoyl-[acyl-carrier protein]. (2E)-Octadecenoyl-[acp] + NADH + H+ <=> Octadecanoyl-[acyl-carrier protein] + NAD+ (R07765, EC 2.3.1.-). Catalysed by fatty acid synthase, bacteria type: J5O04_11395.
- Hexadecanoyl-[acp] => Palmitoyl-CoA. Hexadecanoyl-[acp] + CoA <=> Palmitoyl-CoA + Acyl-carrier protein (R10700, EC 2.3.1.-). Catalysed by fatty acid synthase, bacteria type: J5O04_11395.
- Long-chain fatty acid => Long-chain acyl-CoA. ATP + Long-chain fatty acid + CoA <=> AMP + Diphosphate + Long-chain acyl-CoA (R00390, EC 6.2.1.3). Catalysed by long-chain-fatty-acid---CoA ligase: J5O04_03050, J5O04_03055, J5O04_10320.
- Malonyl-CoA + Acetyl-CoA => Long-chain acyl-CoA. Acetyl-CoA + n Malonyl-CoA + n NADPH + n NADH + 2n H+ <=> Long-chain acyl-CoA + n CoA + n CO2 + n NADP+ + n NAD+ + n H2O (R12328, EC 2.3.1.-). Catalysed by fatty acid synthase, bacteria type: J5O04_11395.

Other genes on the map:
- J5O04_10175: acyl carrier protein [K02078]

Modules complete in this genome:
- beta-Oxidation, acyl-CoA synthesis (M00086)
- Fatty acid biosynthesis, elongation (M00083)
